A KEGG organism pathway
Organism: Achromobacter ruhlandii SCCH3:ACH 33-1365
Genes are placed on KEGG's reference pathway by orthology. The organism may not use every step.
Only part of this genome's gene assignments is listed here.

## Reaction sequence 1 (genes listed for only part of it)
(1) 2-Oxoglutarate + Enzyme N6-(lipoyl)lysine => [Dihydrolipoyllysine-residue succinyltransferase] S-succinyldihydrolipoyllysine. 2-Oxoglutarate + Thiamin diphosphate <=> 3-Carboxy-1-hydroxypropyl-ThPP + CO2 (R00621, EC 1.2.4.2). Catalysed by 2-oxoglutarate dehydrogenase E1 component: sucA (AruCF_0892). Then: 3-Carboxy-1-hydroxypropyl-ThPP + Enzyme N6-(lipoyl)lysine <=> [Dihydrolipoyllysine-residue succinyltransferase] S-succinyldihydrolipoyllysine + Thiamin diphosphate (R03316, EC 1.2.4.2). Catalysed by 2-oxoglutarate dehydrogenase E1 component: sucA. Alternatively: 2-Oxoglutarate + Enzyme N6-(lipoyl)lysine <=> [Dihydrolipoyllysine-residue succinyltransferase] S-succinyldihydrolipoyllysine + CO2 (R01700, EC 1.2.4.2). Catalysed by 2-oxoglutarate dehydrogenase E1 component: sucA.
(2) [Dihydrolipoyllysine-residue succinyltransferase] S-succinyldihydrolipoyllysine <=> Succinyl-CoA + Enzyme N6-(dihydrolipoyl)lysine. Succinyl-CoA + Enzyme N6-(dihydrolipoyl)lysine <=> CoA + [Dihydrolipoyllysine-residue succinyltransferase] S-succinyldihydrolipoyllysine (R02570, EC 2.3.1.61). Catalysed by 2-oxoglutarate dehydrogenase E2 component (dihydrolipoamide succinyltransferase): sucB (AruCF_0893).
(3) Enzyme N6-(dihydrolipoyl)lysine <=> Enzyme N6-(lipoyl)lysine. Reaction R07618.
(4) Succinyl-CoA <=> Succinate. ATP + Succinate + CoA <=> ADP + Orthophosphate + Succinyl-CoA (R00405, EC 6.2.1.5). Catalysed by succinyl-CoA synthetase alpha subunit: sucD (AruCF_1096); succinyl-CoA synthetase beta subunit: sucC (AruCF_1095). Alternatively: Succinyl-CoA + Acetate <=> Acetyl-CoA + Succinate (R10343, EC 2.8.3.18). Catalysed by succinyl-CoA:acetate CoA-transferase: AruCF_3778.
(5) Succinate <=> Fumarate. Quinone + Succinate <=> Hydroquinone + Fumarate (R02164, EC 1.3.5.1). Catalysed by succinate dehydrogenase iron-sulfur subunit: sdhB (AruCF_0879).
(6) Fumarate <=> (S)-Malate. (S)-Malate <=> Fumarate + H2O (R01082, EC 4.2.1.2). Catalysed by fumarate hydratase, class II: fumC (AruCF_5173).
(7) (S)-Malate => Oxaloacetate. Reaction R00342 or R00361.

## Reaction sequence 2
(1) Oxaloacetate + Acetyl-CoA <=> Citrate. Citrate + CoA <=> Acetyl-CoA + H2O + Oxaloacetate (R00351, EC 2.3.3.5). Catalysed by 2-methylcitrate synthase: prpC (AruCF_0872).
(2) Citrate <=> Isocitrate. Citrate <=> cis-Aconitate + H2O (R01325, EC 4.2.1.3). Catalysed by aconitate hydratase 2 / 2-methylisocitrate dehydratase: acnB (AruCF_3802). Then: Isocitrate <=> cis-Aconitate + H2O (R01900, EC 4.2.1.3). Catalysed by aconitate hydratase 2 / 2-methylisocitrate dehydratase: acnB. Alternatively: Citrate <=> Isocitrate (R01324, EC 4.2.1.3). Catalysed by aconitate hydratase 2 / 2-methylisocitrate dehydratase: acnB.
(3) Isocitrate => 2-Oxoglutarate. Isocitrate + NADP+ <=> Oxalosuccinate + NADPH + H+ (R01899, EC 1.1.1.42). Catalysed by isocitrate dehydrogenase: icd2 (AruCF_5022). Then: Oxalosuccinate <=> 2-Oxoglutarate + CO2 (R00268, EC 1.1.1.42). Catalysed by isocitrate dehydrogenase: icd2. Alternatively: Isocitrate + NADP+ <=> 2-Oxoglutarate + CO2 + NADPH + H+ (R00267, EC 1.1.1.42). Catalysed by isocitrate dehydrogenase: icd2.

## Further reactions
  Pyruvate + Thiamin diphosphate => 2-(alpha-Hydroxyethyl)thiamine diphosphate. Pyruvate + Thiamin diphosphate <=> 2-(alpha-Hydroxyethyl)thiamine diphosphate + CO2 (R00014, EC 1.2.4.1). Catalysed by pyruvate dehydrogenase E1 component: aceE (AruCF_0885), AruCF_3275.
  2-(alpha-Hydroxyethyl)thiamine diphosphate + Enzyme N6-(lipoyl)lysine <=> [Dihydrolipoyllysine-residue acetyltransferase] S-acetyldihydrolipoyllysine + Thiamin diphosphate (R03270, EC 1.2.4.1). Catalysed by pyruvate dehydrogenase E1 component: aceE, AruCF_3275.

Name of this pathway: Citrate cycle (TCA cycle) - Achromobacter ruhlandii SCCH3:ACH 33-1365
KEGG pathway aruh00020
Class: Metabolism > Carbohydrate metabolism

The citrate cycle (TCA cycle, Krebs cycle) is an important aerobic pathway for the final steps of the oxidation of carbohydrates and fatty acids. The cycle starts with acetyl-CoA, the activated form of acetate, derived from glycolysis and pyruvate oxidation for carbohydrates and from beta oxidation of fatty acids. The two-carbon acetyl group in acetyl-CoA is transferred to the four-carbon compound of oxaloacetate to form the six-carbon compound of citrate. In a series of reactions two carbons in citrate are oxidized to CO2 and the reaction pathway supplies NADH for use in the oxidative phosphorylation and other metabolic processes. The pathway also supplies important precursor metabolites including 2-oxoglutarate. At the end of the cycle the remaining four-carbon part is transformed back to oxaloacetate. According to the genome sequence data, many organisms seem to lack genes for the full cycle, but contain genes for specific segments.

## Modules complete in this genome
  Citrate cycle, first carbon oxidation, oxaloacetate => 2-oxoglutarate (M00010)
  Citrate cycle, second carbon oxidation, 2-oxoglutarate => oxaloacetate (M00011)
  Methylcitrate cycle (M00982)
